Organism: Arabidopsis thaliana
Source: MapMan bin assignment (PLAZA 5.0)

Genes assigned to this bin (1):
- DUO1 (myb-like HTH transcriptional regulator family protein)

MapMan bin: Cell cycle organisation > germline development > male germ cell division > transcription factor (DUO1)
Identifier: 13.7.1.1
Parent bin: Cell cycle organisation > germline development > male germ cell division
